L-phenylalanine biosynthesis in Novosphingobium olei

Class: Amino-acid biosynthesis. Proteins placed by automatic annotation (unreviewed entries).

Sub-pathway: phenylpyruvate from prephenate
Step 1 of 1: prephenate dehydratase (EC 4.2.1.51). Genes: HHL27_19265 (A0A7Y0BSZ0)
  prephenate + H(+) = 3-phenylpyruvate + CO2 + H2O [RHEA:21648]
